A KEGG organism pathway
Organism: Novosphingobium aromaticivorans (Prokaryotes > Bacteria > Alphaproteobacteria > Novosphingobium)
The steps and any description are KEGG's general ones. This genome's genes are matched to them by orthology.

## Reaction sequence 1
Step 1: D-Glucose 1-phosphate => dTDP-glucose. dTTP + D-Glucose 1-phosphate <=> Diphosphate + dTDP-glucose (R02328, EC 2.7.7.24). Catalysed by glucose-1-phosphate thymidylyltransferase: Saro_3238.
Step 2: dTDP-glucose => dTDP-4-oxo-6-deoxy-D-glucose. dTDP-glucose <=> dTDP-4-oxo-6-deoxy-D-glucose + H2O (R06513, EC 4.2.1.46). Catalysed by dTDP-glucose 4,6-dehydratase: Saro_3235.
Step 3: dTDP-4-oxo-6-deoxy-D-glucose <=> dTDP-4-dehydro-beta-L-rhamnose (R06514, EC 5.1.3.13). Catalysed by dTDP-4-dehydrorhamnose 3,5-epimerase: Saro_3237.
Step 4: dTDP-4-dehydro-beta-L-rhamnose => dTDP-L-rhamnose. dTDP-L-rhamnose + NADP+ <=> dTDP-4-dehydro-beta-L-rhamnose + NADPH + H+ (R02777, EC 1.1.1.133). Catalysed by dTDP-4-dehydrorhamnose reductase: Saro_3236.

This pathway is Polyketide sugar unit biosynthesis - Novosphingobium aromaticivorans.
KEGG pathway nar00523
Class: Metabolism > Metabolism of terpenoids and polyketides

## Modules complete in this genome
dTDP-L-Rha biosynthesis, Glc-1P => dTDP-L-Rha (M00793)
